Organism: Tripterygium wilfordii
Source: MapMan bin assignment (PLAZA 5.0)

Genes assigned to this bin (1):
- TWI77G0283

MapMan bin: RNA biosynthesis > RNA polymerase II-dependent transcription > transcription co-activation > TFIId complex > component TAF15
Identifier: 15.3.4.2.10
Parent bin: RNA biosynthesis > RNA polymerase II-dependent transcription > transcription co-activation > TFIId complex
